AGORA2 Parvibacter caecicola DSM 22242: Reactions with no subsystem
Organism: Parvibacter caecicola DSM 22242
1 reaction.

reaction | equation | compartment | EC | gene rule | PMID
bio1 | 0.0030965 10-Formyltetrahydrofolate + 0.0030965 2-Demethylmenaquinone 8 + 0.0030965 5-Methyltetrahydrofolate + 0.0030965 acyl carrier protein + 0.025011 Peptidoglycan polymer (n subunits) + 0.0030965 Adenosylcobalamin + 0.42793 L-alanine + 0.0030965 S-Adenosyl-L-methionine + 0.2467 L-arginine + 0.20083 L-asparagine + 0.20083 L-aspartate + 40.1102 ATP + 0.0030965 calcium(2+) + 0.0030965 Chloride + 0.010648 cardiolipin (tetraoctadecanoyl, n-C18:0) + 0.010648 cardiolipin (14-methyl-hexadecanoyl, anteiso-C17) + 0.010648 cardiolipin (15-methyl-hexadecanoyl, iso-C17) + 0.0030965 Coenzyme A + 0.0030965 Co2+ + 0.084104 CTP + 0.0030965 Cu2+ + 0.076147 L-cysteine + 0.012025 dATP + 0.020012 dCTP + 0.020012 dGTP + DNA replication + 0.012025 dTTP + 0.0030965 Flavin adenine dinucleotide oxidized + 0.0030965 Fe2+ + 0.0030965 Fe3+ + 0.21909 L-glutamine + 0.21909 L-glutamate + 0.50987 Glycine + 0.001806 glycerol teichoic acid (n=45), linked, unsubstituted + 0.001806 glycerol teichoic acid (n=45), linked, D-ala substituted + 0.001806 glycerol teichoic acid (n=45), linked, glucose substituted + 0.0030965 Reduced glutathione + 0.13541 GTP + 35.5403 Water + 0.079264 L-histidine + 0.2418 L-isoleucine + 0.0030965 potassium + 0.37539 L-leucine + 0.28544 L-lysine + 0.1278 L-methionine + 0.0030965 magnesium + 0.0030965 Mn2+ + 0.0030965 Menaquinone 8 + 0.0030965 Nicotinamide adenine dinucleotide + 0.0030965 Nicotinamide adenine dinucleotide phosphate + 0.010648 phosphatidylethanolamine (dioctadecanoyl, n-C18:0) + 0.010648 Phosphatidylethanolamine (14-methyl-hexadecanoyl, anteiso-C17) + 0.010648 Phosphatidylethanolamine (15-methyl-hexadecanoyl, iso-C17) + 0.010648 Phosphatidylglycerol (dioctadecanoyl, n-C18:0) + 0.010648 Phosphatidylglycerol (14-methyl-hexadecanoyl, anteiso-C17) + 0.010648 Phosphatidylglycerol (15-methyl-hexadecanoyl, iso-C17) + 0.15452 L-phenylalanine + 0.0030965 Protoheme + 0.18435 L-proline + Protein biosynthesis + 0.0030965 Putrescine + 0.0030965 Pyridoxal 5-phosphate + 0.0030965 Ubiquinone-8 + 0.0030965 Riboflavin + RNA transcription + 0.17946 L-serine + 0.0030965 Siroheme + 0.0030965 sulfate + 0.0030965 Spermidine + 0.001885 minor teichoic acid (acetylgalactosamine glucose phosphate, n=30) + 0.0030965 5,6,7,8-Tetrahydrofolate + 0.0030965 Thiamine diphosphate + 0.21107 L-threonine + 0.047202 L-tryptophan + 0.12068 L-tyrosine + 0.025011 Undecaprenyl diphosphate + 0.090832 UTP + 0.35223 L-valine + 0.0030965 Zinc => 0.025011 Peptidoglycan polymer (n-1 subunits) + 40 ADP + 0.0030965 apoprotein + Produced biomass + 0.0030965 Cobinamide + 0.0030965 5,6-Dimethylbenzimidazole + 40 proton + 39.9969 hydrogenphosphate + 0.48459 Diphosphate | cytoplasm | - | - | -